Organism: Daucus carota
Source: MapMan bin assignment (PLAZA 5.0)

Genes assigned to this bin (13):
DCAR_007216 DCAR_030998 DCAR_027436 DCAR_024196 DCAR_023848 DCAR_030999 DCAR_030098 DCAR_024280 DCAR_027434 DCAR_024197 DCAR_023814 DCAR_027435 DCAR_023825

MapMan bin: Nutrient uptake > phosphorus assimilation > phosphate uptake > phosphate transporter (PHO1)
Identifier: 25.3.2.2
Parent bin: Nutrient uptake > phosphorus assimilation > phosphate uptake
